# Cops6
Organism: Rattus norvegicus (translated from human by orthology)
Identifier: D3ZI16

Regulation collected from pathway and interaction resources:
1. Akt1 (RAC-alpha serine/threonine-protein kinase) activates Cops6 [PhosphoSite, SIGNOR, iPTMnet; PMID 23095642, 26318036]
2. Mapk1 acts on Cops6 [PhosphoSite, REACH, iPTMnet; PMID 26267535]
3. Stk40 acts on Cops6 [HPRD, PhosphoPoint, SPIKE; PMID 16169070]
4. Trib3 (Tribbles homolog 3) activates Cops6 [HPRD, PhosphoPoint, SPIKE, Wang; PMID 16169070]
5. Signalling regulators without a cited paper, each activates Cops6: A6K295, Csnk2a2, Fgfr4, Hipk1, Mapk15, Prkaa2, Prp4k, Ptk2, Srpk2, Stk4 [Wang]
6. Binding partners, no direction known: A6HMH8 [HPRD, SPIKE; PMID 16169070]; A6IWJ5 [HINT, InnateDB; PMID 19615732, 30945288, 33961781, 21145461]; A6JMK5 [HINT, InnateDB; PMID 19615732, 26496610, 33961781, 21145461]; A6JYZ6 [HPRD, SPIKE; PMID 16169070]; A6KIE5 [HPRD, SPIKE; PMID 16169070]; Btbd2 [HINT, HPRD, IntAct, Lit-BM-17, SPIKE; PMID 19615732, 33961781, 16169070, 21145461, 26186194]; C5h1orf174 [HPRD, SPIKE; PMID 16169070, 17145710]; Cdh10 [HPRD, SPIKE; PMID 16169070]; Chrnb1 [HPRD, SPIKE; PMID 16169070]; Cops2 [HINT, HPRD, Lit-BM-17; PMID 10903862, 19615732, 25043011, 27029275, 31444342, 32034103, 33961781, 38332366, 11285227, 11337588, 16045761, 21145461, 26186194]; Cops3 [HINT, HPRD, InnateDB, IntAct; PMID 19615732, 20399188, 24421388, 25043011, 27029275, 31444342, 32034103, 33961781, 38332366, 11285227, 11337588, 9535219]; Cops5 [HINT, HPRD, InnateDB, IntAct, Lit-BM-17, SPIKE; PMID 11285227, 11337588, 12220626, 19141280, 19615732, 20399188, 21625211, 25043011, 25144743, 27029275, 31444342, 32034103, 33961781, 38332366, 21145461, 18850735, 26186194, 16713569]; Cops6 [BioGRID, HINT, HPRD, Lit-BM-17; PMID 25242525, 12615944, 32034103, 21145461]; Cops7a [HINT, Lit-BM-17; PMID 10903862, 19141280, 19615732, 23086934, 25043011, 26496610, 27029275, 33961781, 17403899, 21145461, 26186194, 27833851]; Cops8 [HINT, HPRD; PMID 19615732, 25043011, 27029275, 31444342, 32034103, 33961781, 38332366, 11285227, 11337588]; Cox5a [HPRD, SPIKE; PMID 16169070]; Creld1 [HPRD, SPIKE; PMID 16169070]; Cripto [HPRD, SPIKE; PMID 16169070]; Cul1 [HINT, HPRD, InnateDB; PMID 11337588, 19141280, 19615732, 21145461]; Cul2 [HINT, InnateDB; PMID 19615732, 31444342, 33961781, 21145461]; Cul3 [HINT, InnateDB; PMID 19615732, 33961781, 37207277, 21145461]; Cul5 [HINT, HPRD, InnateDB; PMID 11337588, 19615732, 33961781, 21145461]; Dda1 [HINT, SPIKE; PMID 19615732, 33961781]; Dis3l2 [HPRD, SPIKE; PMID 16169070]; Edn1 [HPRD, SPIKE; PMID 16169070, 16713569]; Eif3e [HPRD, Lit-BM-17; PMID 12220626]; Emd [HPRD, SPIKE; PMID 16169070]; Ep300 [HPRD, SPIKE; PMID 16169070]; Erh [HPRD, SPIKE; PMID 16169070]; Fau [HPRD, SPIKE; PMID 16169070]
7. Binding partners, no direction known: Gps1 [HINT, HPRD; PMID 19141280, 19615732, 20399188, 24421388, 25043011, 27029275, 31444342, 32034103, 33961781, 38332366, 11285227, 11337588]; Hmox2 [HPRD, SPIKE; PMID 16169070]; Lpl [HPRD, SPIKE; PMID 16169070]; Map7d1 [HPRD, SPIKE; PMID 16169070, 17145710]; Mif [HPRD, SPIKE; PMID 15757663]; Mif [HPRD, SPIKE; PMID 15757663]; Mifl2 [HPRD, SPIKE; PMID 15757663]; Mnat1 [HPRD, SPIKE; PMID 16169070]; Mycbp [HPRD, SPIKE; PMID 16169070]; Nedd8 [HINT, InnateDB; PMID 19615732, 25144743, 31444342, 34642328, 21145461]; Nr3c1 [HPRD, InnateDB; PMID 12237292]; Orai2 [HPRD, SPIKE; PMID 16169070, 17145710]; Pafah1b3 [HPRD, SPIKE; PMID 16169070]; Pdzk1ip1 [HPRD, SPIKE; PMID 16169070]; Pfkl [HPRD, SPIKE; PMID 16169070, 16713569]; Phyhip [HPRD, SPIKE; PMID 16169070]; Pmf1 [HPRD, SPIKE; PMID 16169070]; Psap [HPRD, SPIKE; PMID 16169070, 16713569]; Psmd11 [HPRD, SPIKE; PMID 16169070]; Pten [HPRD, SPIKE; PMID 16169070]; Q6MG87 [HPRD, SPIKE; PMID 14667819, 16189514]; Qtrt1 [HPRD, SPIKE; PMID 16169070]; Rab27a [HPRD, SPIKE; PMID 16169070]; Rfc5 [HPRD, SPIKE; PMID 16169070]; Rogdi [HPRD, SPIKE; PMID 16169070, 17145710]; Rpa2 [HPRD, SPIKE; PMID 16169070]; Rpl15 [HPRD, Lit-BM-17, SPIKE; PMID 16169070, 21145461]; Rpl15l3 [HPRD, Lit-BM-17, SPIKE; PMID 16169070, 21145461]; S100a10 [HPRD, SPIKE; PMID 16169070]; Sat1 [HPRD, SPIKE; PMID 16169070]
8. Binding partners, no direction known: Serpina5 [HPRD, SPIKE; PMID 16169070]; Serpinb9 [HPRD, SPIKE; PMID 16169070]; Serpinb9b [HPRD, SPIKE; PMID 16169070]; Serpinb9d [HPRD, SPIKE; PMID 16169070]; Slc2a1 [HPRD, SPIKE; PMID 16169070]; Smn1 [HPRD, Lit-BM-17, SPIKE; PMID 16169070, 21900206]; Snrpg [HPRD, SPIKE; PMID 16169070]; Snrpg [HPRD, SPIKE; PMID 16169070]; Snrpg-ps8 [HPRD, SPIKE; PMID 16169070]; Stx5 [HPRD, SPIKE; PMID 16169070]; Sult1e1 [HPRD, SPIKE; PMID 16169070]; Tk1 [HPRD, Lit-BM-17, SPIKE; PMID 16169070, 21900206]; Trdmt1 [HPRD, SPIKE; PMID 16169070]; Vim [HPRD, SPIKE; PMID 15383276, 16713569]; Wipi2 [HPRD, SPIKE; PMID 16169070]; Zeb2 [HPRD, SPIKE; PMID 16169070]; Znf24 [HPRD, SPIKE; PMID 16169070]